Clusters of the STRING functional association network
Organism: Phaseolus vulgaris

Photosystem I, and Photosynthetic electron transport in photosystem I: PSI-N, T2DN61_PHAVU, T2DNB0_PHAVU, T2DNZ8_PHAVU, T2DQ60_PHAVU, U5TZM8_PHAVU, V7AK26_PHAVU, V7AM74_PHAVU, V7APU6_PHAVU, V7AQ81_PHAVU, V7ASU6_PHAVU, V7AVW8_PHAVU, V7AVZ4_PHAVU, V7AWR3_PHAVU, V7AWU5_PHAVU, V7AXY7_PHAVU, V7AY22_PHAVU, V7AZF5_PHAVU, V7B1F1_PHAVU, V7B2G3_PHAVU, V7B561_PHAVU, V7B5J4_PHAVU, V7BCI6_PHAVU, V7BCU0_PHAVU, V7BEA2_PHAVU, V7BFR5_PHAVU, V7BGH6_PHAVU, V7BJ24_PHAVU, V7BLT1_PHAVU, V7BN72_PHAVU, V7BUD4_PHAVU, V7BUR6_PHAVU, V7BXJ2_PHAVU, V7C0U5_PHAVU, V7C9F2_PHAVU, V7CM03_PHAVU, V7CN63_PHAVU, V7CS31_PHAVU, V7CSV0_PHAVU, V7CX23_PHAVU
Photosystem I: PSI-N, T2DN61_PHAVU, T2DNB0_PHAVU, T2DNZ8_PHAVU, T2DQ60_PHAVU, V7AK26_PHAVU, V7APU6_PHAVU, V7ASU6_PHAVU, V7AVW8_PHAVU, V7AWU5_PHAVU, V7AXY7_PHAVU, V7AZF5_PHAVU, V7B1F1_PHAVU, V7B2G3_PHAVU, V7B561_PHAVU, V7B5J4_PHAVU, V7BEA2_PHAVU, V7BFR5_PHAVU, V7BGH6_PHAVU, V7BUD4_PHAVU, V7C0U5_PHAVU, V7CM03_PHAVU
Photosystem I: T2DNB0_PHAVU, T2DNZ8_PHAVU, T2DQ60_PHAVU, V7AK26_PHAVU, V7APU6_PHAVU, V7ASU6_PHAVU, V7AWU5_PHAVU, V7AXY7_PHAVU, V7AZF5_PHAVU, V7B1F1_PHAVU, V7B2G3_PHAVU, V7B561_PHAVU, V7BEA2_PHAVU, V7BFR5_PHAVU, V7BUD4_PHAVU, V7C0U5_PHAVU, V7CM03_PHAVU
Mixed, incl. Photosystem I reaction center, and Photosystem I psaG / psaK: T2DNB0_PHAVU, T2DNZ8_PHAVU, T2DQ60_PHAVU, V7AK26_PHAVU, V7ASU6_PHAVU, V7AWU5_PHAVU, V7B561_PHAVU, V7BEA2_PHAVU, V7BUD4_PHAVU, V7C0U5_PHAVU, V7CM03_PHAVU
Chloroplast photosystem I, and Photosynthesis - antenna proteins: T2DNB0_PHAVU, T2DQ60_PHAVU, V7ASU6_PHAVU, V7BUD4_PHAVU, V7C0U5_PHAVU
Mixed, incl. Photosynthetic electron transport in photosystem I, and Nitrite reductase complex [NAD(P)H]: V7AQ81_PHAVU, V7AVZ4_PHAVU, V7AWR3_PHAVU, V7AY22_PHAVU, V7BCI6_PHAVU, V7BCU0_PHAVU, V7BJ24_PHAVU, V7BLT1_PHAVU, V7BN72_PHAVU, V7BUR6_PHAVU, V7BXJ2_PHAVU, V7C9F2_PHAVU, V7CN63_PHAVU, V7CS31_PHAVU, V7CX23_PHAVU
Photosynthetic electron transport in photosystem I, and Photosynthetic NDH subunit of subcomplex B 5, chloroplastic: V7AQ81_PHAVU, V7AVZ4_PHAVU, V7AY22_PHAVU, V7BCI6_PHAVU, V7BJ24_PHAVU, V7BLT1_PHAVU, V7BXJ2_PHAVU, V7CN63_PHAVU, V7CS31_PHAVU, V7CX23_PHAVU
Photosynthetic electron transport in photosystem I: V7AQ81_PHAVU, V7AY22_PHAVU, V7BXJ2_PHAVU, V7CN63_PHAVU, V7CX23_PHAVU
PsbP: V7AQP3_PHAVU, V7AWR4_PHAVU, V7B321_PHAVU, V7CB26_PHAVU, V7CV71_PHAVU
Protein initiator methionine removal: V7ANF4_PHAVU, V7ARI8_PHAVU, V7C5X7_PHAVU, V7C6L0_PHAVU, V7CBS2_PHAVU
Mixed, incl. Uncharacterised protein family Ycf2, and Protein O-GlcNAc transferase activity: V7AHH8_PHAVU, V7AIS6_PHAVU, V7AQV9_PHAVU, V7AR62_PHAVU, V7AVB1_PHAVU, V7AXL5_PHAVU, V7BEH9_PHAVU, V7BEW6_PHAVU, V7BS36_PHAVU, V7C0H4_PHAVU, V7C3A5_PHAVU, V7C3J1_PHAVU, V7C4E1_PHAVU, V7C6S4_PHAVU, V7C711_PHAVU, V7C7P5_PHAVU, V7CB97_PHAVU, V7CHI3_PHAVU, V7CPX0_PHAVU, V7CVI8_PHAVU, V7CW13_PHAVU, V7CXR6_PHAVU, V7CZT8_PHAVU
Mixed, incl. Ribulose bisphosphate carboxylase, small subunit, and Photosystem I PsaA/PsaB: V7AHH8_PHAVU, V7AR62_PHAVU, V7C0H4_PHAVU, V7C3A5_PHAVU, V7C3J1_PHAVU, V7C4E1_PHAVU, V7C6S4_PHAVU, V7C711_PHAVU, V7C7P5_PHAVU, V7CHI3_PHAVU, V7CVI8_PHAVU, V7CW13_PHAVU
Photosystem I PsaA/PsaB, and CemA family: V7AR62_PHAVU, V7C0H4_PHAVU, V7C711_PHAVU, V7C7P5_PHAVU, V7CW13_PHAVU
Protein O-GlcNAc transferase activity, and Uncharacterised protein family Ycf2: V7AIS6_PHAVU, V7AQV9_PHAVU, V7AVB1_PHAVU, V7AXL5_PHAVU, V7BEH9_PHAVU, V7BEW6_PHAVU, V7BS36_PHAVU, V7CB97_PHAVU, V7CPX0_PHAVU, V7CXR6_PHAVU, V7CZT8_PHAVU
Protein O-GlcNAc transferase activity, and Microspherule protein 1: V7AQV9_PHAVU, V7BEH9_PHAVU, V7BEW6_PHAVU, V7CPX0_PHAVU, V7CXR6_PHAVU, V7CZT8_PHAVU
Mixed, incl. Protein ENHANCED DISEASE RESISTANCE 2, C-terminal: V7B909_PHAVU, V7C9B5_PHAVU, V7CH76_PHAVU, V7CJ27_PHAVU, V7CJY3_PHAVU
Mixed, incl. STAS domain, and Germin, manganese binding site: V7ALN6_PHAVU, V7AN47_PHAVU, V7ANJ5_PHAVU, V7ASE7_PHAVU, V7ASH9_PHAVU, V7B282_PHAVU, V7B4Z5_PHAVU, V7B5N8_PHAVU, V7B7S0_PHAVU, V7B8U8_PHAVU, V7BA62_PHAVU, V7BTR3_PHAVU, V7C4D3_PHAVU, V7C4E6_PHAVU, V7C6Y7_PHAVU
Mixed, incl. STAS domain, and Germin, manganese binding site: V7AN47_PHAVU, V7ANJ5_PHAVU, V7ASE7_PHAVU, V7ASH9_PHAVU, V7B4Z5_PHAVU, V7B5N8_PHAVU, V7BA62_PHAVU, V7BTR3_PHAVU, V7C4E6_PHAVU, V7C6Y7_PHAVU
STAS domain, and Germin, manganese binding site: V7ASE7_PHAVU, V7ASH9_PHAVU, V7B4Z5_PHAVU, V7B5N8_PHAVU, V7BTR3_PHAVU
Electron-transferring-flavoprotein dehydrogenase activity, and Stromal side of plastid thylakoid membrane: V7AFU7_PHAVU, V7AFZ8_PHAVU, V7AHX9_PHAVU, V7AID6_PHAVU, V7BGS9_PHAVU, V7C1A4_PHAVU
Glutathione metabolic process, and Glutathione peroxidase active site: GST1-2, GSTU2-2, V7AIQ2_PHAVU, V7AMD3_PHAVU, V7AMF8_PHAVU, V7AMR0_PHAVU, V7AX40_PHAVU, V7B3P4_PHAVU, V7B696_PHAVU, V7B760_PHAVU, V7BBW7_PHAVU, V7BE42_PHAVU, V7BE45_PHAVU, V7BEB5_PHAVU, V7BEF8_PHAVU, V7BF49_PHAVU, V7BF65_PHAVU, V7BFA3_PHAVU, V7BG38_PHAVU, V7BHZ3_PHAVU, V7BIC1_PHAVU, V7BJR0_PHAVU, V7BKK8_PHAVU, V7BM49_PHAVU, V7BPW7_PHAVU, V7BQN8_PHAVU, V7BQY2_PHAVU, V7BTA9_PHAVU, V7BTB9_PHAVU, V7BW08_PHAVU, V7BW16_PHAVU, V7BW21_PHAVU, V7BXE9_PHAVU, V7C3K9_PHAVU, V7C6M7_PHAVU, V7C6V3_PHAVU, V7CB40_PHAVU, V7CHE7_PHAVU, V7CJN6_PHAVU, V7CKA2_PHAVU, V7CM99_PHAVU, V7CPA5_PHAVU, V7CPK9_PHAVU, V7CRR2_PHAVU, V7CRZ8_PHAVU, V7CT06_PHAVU, V7CT38_PHAVU, V7CUL5_PHAVU, V7CUM6_PHAVU, V7CZ97_PHAVU, V7CZL8_PHAVU, V7CZQ8_PHAVU, V7D1Q1_PHAVU, PHAVU_L010600g
Glutathione metabolic process, and Glutathione peroxidase active site: GST1-2, GSTU2-2, V7AIQ2_PHAVU, V7AMD3_PHAVU, V7AMR0_PHAVU, V7AX40_PHAVU, V7B3P4_PHAVU, V7B696_PHAVU, V7B760_PHAVU, V7BBW7_PHAVU, V7BE42_PHAVU, V7BE45_PHAVU, V7BF65_PHAVU, V7BFA3_PHAVU, V7BG38_PHAVU, V7BHZ3_PHAVU, V7BIC1_PHAVU, V7BJR0_PHAVU, V7BM49_PHAVU, V7BPW7_PHAVU, V7BQN8_PHAVU, V7BQY2_PHAVU, V7BTA9_PHAVU, V7BTB9_PHAVU, V7BW08_PHAVU, V7BW16_PHAVU, V7BW21_PHAVU, V7BXE9_PHAVU, V7C3K9_PHAVU, V7C6M7_PHAVU, V7C6V3_PHAVU, V7CB40_PHAVU, V7CHE7_PHAVU, V7CJN6_PHAVU, V7CKA2_PHAVU, V7CM99_PHAVU, V7CPA5_PHAVU, V7CPK9_PHAVU, V7CRR2_PHAVU, V7CRZ8_PHAVU, V7CT06_PHAVU, V7CT38_PHAVU, V7CUL5_PHAVU, V7CZ97_PHAVU, V7CZL8_PHAVU, V7CZQ8_PHAVU, V7D1Q1_PHAVU, PHAVU_L010600g
Glutathione metabolic process, and Glutathione peroxidase active site: GST1-2, GSTU2-2, V7AIQ2_PHAVU, V7AMD3_PHAVU, V7AMR0_PHAVU, V7AX40_PHAVU, V7B3P4_PHAVU, V7B696_PHAVU, V7B760_PHAVU, V7BBW7_PHAVU, V7BE42_PHAVU, V7BE45_PHAVU, V7BF65_PHAVU, V7BFA3_PHAVU, V7BG38_PHAVU, V7BHZ3_PHAVU, V7BIC1_PHAVU, V7BJR0_PHAVU, V7BM49_PHAVU, V7BPW7_PHAVU, V7BQY2_PHAVU, V7BTA9_PHAVU, V7BTB9_PHAVU, V7BW16_PHAVU, V7BXE9_PHAVU, V7C3K9_PHAVU, V7C6M7_PHAVU, V7C6V3_PHAVU, V7CHE7_PHAVU, V7CKA2_PHAVU, V7CM99_PHAVU, V7CPA5_PHAVU, V7CPK9_PHAVU, V7CRR2_PHAVU, V7CRZ8_PHAVU, V7CT06_PHAVU, V7CT38_PHAVU, V7CUL5_PHAVU, V7CZ97_PHAVU, V7CZL8_PHAVU, V7CZQ8_PHAVU, V7D1Q1_PHAVU, PHAVU_L010600g
Glutathione metabolism: GST1-2, GSTU2-2, V7AMD3_PHAVU, V7AMR0_PHAVU, V7AX40_PHAVU, V7B696_PHAVU, V7B760_PHAVU, V7BBW7_PHAVU, V7BE42_PHAVU, V7BE45_PHAVU, V7BF65_PHAVU, V7BFA3_PHAVU, V7BG38_PHAVU, V7BIC1_PHAVU, V7BJR0_PHAVU, V7BM49_PHAVU, V7BPW7_PHAVU, V7BQY2_PHAVU, V7BTB9_PHAVU, V7BW16_PHAVU, V7BXE9_PHAVU, V7C3K9_PHAVU, V7C6M7_PHAVU, V7CHE7_PHAVU, V7CKA2_PHAVU, V7CM99_PHAVU, V7CPA5_PHAVU, V7CPK9_PHAVU, V7CRR2_PHAVU, V7CRZ8_PHAVU, V7CT06_PHAVU, V7CT38_PHAVU, V7CUL5_PHAVU, V7CZ97_PHAVU, V7CZL8_PHAVU, V7CZQ8_PHAVU, V7D1Q1_PHAVU, PHAVU_L010600g
Glutathione metabolism: GST1-2, GSTU2-2, V7AMD3_PHAVU, V7AMR0_PHAVU, V7AX40_PHAVU, V7BE45_PHAVU, V7BF65_PHAVU, V7BFA3_PHAVU, V7BIC1_PHAVU, V7BJR0_PHAVU, V7BM49_PHAVU, V7BPW7_PHAVU, V7BQY2_PHAVU, V7BTB9_PHAVU, V7BW16_PHAVU, V7BXE9_PHAVU, V7C3K9_PHAVU, V7C6M7_PHAVU, V7CHE7_PHAVU, V7CM99_PHAVU, V7CPA5_PHAVU, V7CPK9_PHAVU, V7CRR2_PHAVU, V7CRZ8_PHAVU, V7CT38_PHAVU, V7CUL5_PHAVU, V7CZ97_PHAVU, V7CZQ8_PHAVU, V7D1Q1_PHAVU, PHAVU_L010600g
Glutathione metabolism: GST1-2, V7AMR0_PHAVU, V7AX40_PHAVU, V7BE45_PHAVU, V7BF65_PHAVU, V7BIC1_PHAVU, V7BM49_PHAVU, V7BPW7_PHAVU, V7BQY2_PHAVU, V7BTB9_PHAVU, V7BW16_PHAVU, V7BXE9_PHAVU, V7C3K9_PHAVU, V7C6M7_PHAVU, V7CHE7_PHAVU, V7CM99_PHAVU, V7CPA5_PHAVU, V7CPK9_PHAVU, V7CRR2_PHAVU, V7CRZ8_PHAVU, V7CT38_PHAVU, V7CUL5_PHAVU, V7CZ97_PHAVU, V7CZQ8_PHAVU, V7D1Q1_PHAVU
Glutathione peroxidase active site, and Glutathione metabolic process: V7AMR0_PHAVU, V7BE45_PHAVU, V7BF65_PHAVU, V7BIC1_PHAVU, V7BM49_PHAVU, V7BPW7_PHAVU, V7BQY2_PHAVU, V7BTB9_PHAVU, V7BW16_PHAVU, V7BXE9_PHAVU, V7C3K9_PHAVU, V7C6M7_PHAVU, V7CM99_PHAVU, V7CPA5_PHAVU, V7CPK9_PHAVU, V7CRR2_PHAVU, V7CRZ8_PHAVU, V7CT38_PHAVU, V7CZQ8_PHAVU, V7D1Q1_PHAVU
Mixed, incl. Glutathione synthesis and recycling, and Glutathione peroxidase active site: V7AMR0_PHAVU, V7BE45_PHAVU, V7BIC1_PHAVU, V7BM49_PHAVU, V7BPW7_PHAVU, V7BQY2_PHAVU, V7BXE9_PHAVU, V7C3K9_PHAVU, V7C6M7_PHAVU, V7CPA5_PHAVU, V7CPK9_PHAVU, V7CRZ8_PHAVU, V7CT38_PHAVU, V7CZQ8_PHAVU, V7D1Q1_PHAVU
Glutathione synthesis and recycling, and Glutathione reductase/thioredoxin reductase-like: V7AMR0_PHAVU, V7BIC1_PHAVU, V7BM49_PHAVU, V7BPW7_PHAVU, V7BQY2_PHAVU, V7C3K9_PHAVU, V7C6M7_PHAVU, V7CPA5_PHAVU, V7CZQ8_PHAVU, V7D1Q1_PHAVU
Gamma-glutamyltranspeptidase, and Glutathione synthase: V7BM49_PHAVU, V7BPW7_PHAVU, V7C3K9_PHAVU, V7C6M7_PHAVU, V7D1Q1_PHAVU
7S RNA binding, and Signal recognition particle receptor complex: V7AEQ4_PHAVU, V7AT35_PHAVU, V7AX96_PHAVU, V7B8B0_PHAVU, V7C0E4_PHAVU, V7C0Q2_PHAVU, V7C387_PHAVU, V7CD99_PHAVU, V7CGQ7_PHAVU, V7CNA3_PHAVU, V7CP22_PHAVU
7S RNA binding: V7AEQ4_PHAVU, V7B8B0_PHAVU, V7C0Q2_PHAVU, V7CNA3_PHAVU, V7CP22_PHAVU
Mixed, incl. Tyrosine catabolism, and 3-chloroallyl aldehyde dehydrogenase activity: V7ALN5_PHAVU, V7AMN4_PHAVU, V7AUC8_PHAVU, V7B980_PHAVU, V7BAU8_PHAVU, V7BF77_PHAVU, V7BHX6_PHAVU, V7BMG8_PHAVU, V7BRM2_PHAVU, V7CB01_PHAVU, V7CW31_PHAVU
Tyrosine catabolism: V7ALN5_PHAVU, V7AMN4_PHAVU, V7B980_PHAVU, V7BRM2_PHAVU, V7CB01_PHAVU
Ascorbate and aldarate metabolism: T2DNR2_PHAVU, V7AFV3_PHAVU, V7ANR1_PHAVU, V7AVT5_PHAVU, V7AXQ2_PHAVU, V7AZC5_PHAVU, V7B0C2_PHAVU, V7B5U8_PHAVU, V7B9L6_PHAVU, V7B9T0_PHAVU, V7B9Z2_PHAVU, V7BHK9_PHAVU, V7BJA0_PHAVU, V7BKI5_PHAVU, V7BM24_PHAVU, V7CI81_PHAVU, V7CKH1_PHAVU, V7CKK4_PHAVU, V7CLV3_PHAVU, V7CLX3_PHAVU, V7CPN3_PHAVU, V7CVT8_PHAVU, V7D0E6_PHAVU, V7D1I0_PHAVU, V7D2B0_PHAVU
Ascorbate and aldarate metabolism: T2DNR2_PHAVU, V7AFV3_PHAVU, V7ANR1_PHAVU, V7AVT5_PHAVU, V7AZC5_PHAVU, V7B0C2_PHAVU, V7B5U8_PHAVU, V7B9L6_PHAVU, V7B9Z2_PHAVU, V7BHK9_PHAVU, V7BJA0_PHAVU, V7BKI5_PHAVU, V7CLV3_PHAVU, V7CLX3_PHAVU, V7CPN3_PHAVU, V7CVT8_PHAVU, V7D0E6_PHAVU, V7D1I0_PHAVU, V7D2B0_PHAVU
Mixed, incl. D-arabinono-1,4-lactone oxidase , and Monodehydroascorbate reductase (NADH) activity: T2DNR2_PHAVU, V7AFV3_PHAVU, V7ANR1_PHAVU, V7AZC5_PHAVU, V7B5U8_PHAVU, V7B9L6_PHAVU, V7B9Z2_PHAVU, V7BHK9_PHAVU, V7BKI5_PHAVU, V7CLX3_PHAVU, V7CPN3_PHAVU, V7CVT8_PHAVU, V7D1I0_PHAVU, V7D2B0_PHAVU
Monodehydroascorbate reductase (NADH) activity, and Dehydroascorbate reductases DHAR1/2/3/4: V7B5U8_PHAVU, V7B9Z2_PHAVU, V7BHK9_PHAVU, V7CPN3_PHAVU, V7D1I0_PHAVU
L-gulonolactone/D-arabinono-1,4-lactone oxidase-like, and L-ascorbate oxidase, plants: V7AZC5_PHAVU, V7B9L6_PHAVU, V7BKI5_PHAVU, V7CLX3_PHAVU, V7D2B0_PHAVU
Prostaglandin E synthase 2, and Arachidonic acid metabolism: V7AR02_PHAVU, V7C5J5_PHAVU, V7C5R5_PHAVU, V7C6D7_PHAVU, V7CRP6_PHAVU
